congenital dyserythropoietic anemia type Ib
Mus musculus, Rat Genome Database disease ontology annotations

A congenital dyserythropoietic anemia type I that has material basis in homozygous or compound heterozygous mutation in the C15ORF41 gene on chromosome 15q14.

Identifier: DOID:0111397
Synonyms: CDAN1B; CDA, type Ib; CDIN1-RELATED CONDITION; CONGENITAL DYSERYTHROPOIETIC ANEMIA TYPE TYPE 1B
Parent terms: is a autosomal recessive disease; is a congenital dyserythropoietic anemia type I
Evidence codes: ISO sequence orthology

Genes annotated directly (1):
- Cdin1 (CDAN1 interacting nuclease 1): ISO from OMIM; ISO from ClinVar PMID:23716552
